A KEGG organism pathway
Organism: Paracrocinitomix mangrovi (Prokaryotes > Bacteria > Bacteroidota > Paracrocinitomix)
Derived from the reference map by orthology, which does not show that the pathway is active here.

Reaction sequence 1:
1. Propanoyl-CoA => (S)-Methylmalonyl-CoA. ATP + Propanoyl-CoA + HCO3- <=> ADP + Orthophosphate + (S)-Methylmalonyl-CoA (R01859, EC 6.4.1.3). Catalysed by propionyl-CoA carboxylase beta subunit: K6119_13395.
2. (S)-Methylmalonyl-CoA <=> (R)-Methylmalonyl-CoA. (R)-Methylmalonyl-CoA <=> (S)-Methylmalonyl-CoA (R02765, EC 5.1.99.1). Catalysed by methylmalonyl-CoA/ethylmalonyl-CoA epimerase: mce (K6119_11605).
3. (R)-Methylmalonyl-CoA <=> Succinyl-CoA (R00833, EC 5.4.99.2). Catalysed by methylmalonyl-CoA mutase: scpA (K6119_18240), K6119_18245.

Further reactions:
  L-Leucine <=> 4-Methyl-2-oxopentanoate. L-Leucine + 2-Oxoglutarate <=> 4-Methyl-2-oxopentanoate + L-Glutamate (R01090, EC 2.6.1.42). Catalysed by branched-chain amino acid aminotransferase: K6119_02690, K6119_05485.
  4-Methyl-2-oxopentanoate + Thiamin diphosphate => 3-Methyl-1-hydroxybutyl-ThPP. 4-Methyl-2-oxopentanoate + Thiamin diphosphate <=> 3-Methyl-1-hydroxybutyl-ThPP + CO2 (R07601, EC 1.2.4.4). Catalysed by 2-oxoisovalerate dehydrogenase E1 component: K6119_00135, K6119_16545.
  3-Methyl-1-hydroxybutyl-ThPP + Enzyme N6-(lipoyl)lysine <=> [Dihydrolipoyllysine-residue (2-methylpropanoyl)transferase] S-(3-methylbutanoyl)dihydrolipoyllysine + Thiamin diphosphate (R07602, EC 1.2.4.4). Catalysed by 2-oxoisovalerate dehydrogenase E1 component: K6119_00135, K6119_16545.
  Enzyme N6-(dihydrolipoyl)lysine => Enzyme N6-(lipoyl)lysine. Enzyme N6-(dihydrolipoyl)lysine + NAD+ <=> Enzyme N6-(lipoyl)lysine + NADH + H+ (R07618, EC 1.8.1.4). Catalysed by dihydrolipoyl dehydrogenase: K6119_00205, lpdA (K6119_00985), lpdA (K6119_05920).
  (S)-3-Hydroxy-3-methylglutaryl-CoA => Acetoacetate. (S)-3-Hydroxy-3-methylglutaryl-CoA <=> Acetyl-CoA + Acetoacetate (R01360, EC 4.1.3.4). Catalysed by hydroxymethylglutaryl-CoA lyase: K6119_05375.
  L-Leucine <=> 4-Methyl-2-oxopentanoate. L-Leucine + H2O + NAD+ <=> 4-Methyl-2-oxopentanoate + Ammonia + NADH + H+ (R01088, EC 1.4.1.9). Catalysed by leucine dehydrogenase: K6119_01065.
  3-Methyl-2-oxobutanoic acid + Thiamin diphosphate => 2-Methyl-1-hydroxypropyl-ThPP. 3-Methyl-2-oxobutanoic acid + Thiamin diphosphate <=> 2-Methyl-1-hydroxypropyl-ThPP + CO2 (R07599, EC 1.2.4.4). Catalysed by 2-oxoisovalerate dehydrogenase E1 component: K6119_00135, K6119_16545.
  2-Methyl-1-hydroxypropyl-ThPP + Enzyme N6-(lipoyl)lysine <=> [Dihydrolipoyllysine-residue (2-methylpropanoyl)transferase] S-(2-methylpropanoyl)dihydrolipoyllysine + Thiamin diphosphate (R07600, EC 1.2.4.4). Catalysed by 2-oxoisovalerate dehydrogenase E1 component: K6119_00135, K6119_16545.
  (S)-3-Methyl-2-oxopentanoic acid + Thiamin diphosphate => 2-Methyl-1-hydroxybutyl-ThPP. (S)-3-Methyl-2-oxopentanoic acid + Thiamin diphosphate <=> 2-Methyl-1-hydroxybutyl-ThPP + CO2 (R07603, EC 1.2.4.4). Catalysed by 2-oxoisovalerate dehydrogenase E1 component: K6119_00135, K6119_16545.
  Enzyme N6-(lipoyl)lysine + 2-Methyl-1-hydroxybutyl-ThPP => [Dihydrolipoyllysine-residue (2-methylpropanoyl)transferase] S-(2-methylbutanoyl)dihydrolipoyllysine + Thiamin diphosphate. 2-Methyl-1-hydroxybutyl-ThPP + Enzyme N6-(lipoyl)lysine <=> [Dihydrolipoyllysine-residue (2-methylpropanoyl)transferase] S-(2-methylbutanoyl)dihydrolipoyllysine + Thiamin diphosphate (R07604, EC 1.2.4.4). Catalysed by 2-oxoisovalerate dehydrogenase E1 component: K6119_00135, K6119_16545.
  2-Methylacetoacetyl-CoA => Propanoyl-CoA + Acetyl-CoA. Propanoyl-CoA + Acetyl-CoA <=> CoA + 2-Methylacetoacetyl-CoA (R00927, EC 2.3.1.16). Catalysed by acetyl-CoA acyltransferase: K6119_05595.
  Acetyl-CoA <=> Acetoacetyl-CoA. 2 Acetyl-CoA <=> CoA + Acetoacetyl-CoA (R00238, EC 2.3.1.16, 2.3.1.9). Catalysed by acetyl-CoA C-acetyltransferase: K6119_03900; acetyl-CoA acyltransferase: K6119_05595.
  (S)-3-Hydroxyisobutyrate <=> (S)-Methylmalonate semialdehyde. (S)-3-Hydroxyisobutyrate + NAD+ <=> (S)-Methylmalonate semialdehyde + NADH + H+ (R05066, EC 1.1.1.31). Catalysed by 3-hydroxyisobutyrate dehydrogenase: K6119_00410.
  Acetoacetate <=> Acetoacetyl-CoA. Succinyl-CoA + Acetoacetate <=> Succinate + Acetoacetyl-CoA (R00410, EC 2.8.3.5). Catalysed by 3-oxoacid CoA-transferase subunit A: K6119_08945; 3-oxoacid CoA-transferase subunit B: K6119_08960.
  L-Valine <=> 3-Methyl-2-oxobutanoic acid. L-Valine + 2-Oxoglutarate <=> 3-Methyl-2-oxobutanoic acid + L-Glutamate (R01214, EC 2.6.1.42). Catalysed by branched-chain amino acid aminotransferase: K6119_02690, K6119_05485.
  L-Valine <=> 3-Methyl-2-oxobutanoic acid. L-Valine + H2O + NAD+ <=> 3-Methyl-2-oxobutanoic acid + Ammonia + NADH + H+ (R01434, EC 1.4.1.9). Catalysed by leucine dehydrogenase: K6119_01065.
  L-Isoleucine <=> (S)-3-Methyl-2-oxopentanoic acid. L-Isoleucine + 2-Oxoglutarate <=> (S)-3-Methyl-2-oxopentanoic acid + L-Glutamate (R02199, EC 2.6.1.42). Catalysed by branched-chain amino acid aminotransferase: K6119_02690, K6119_05485.

The pathway described above: Valine, leucine and isoleucine degradation - Paracrocinitomix mangrovi
KEGG pathway crm00280
Class: Metabolism > Amino acid metabolism
